Delta-1-pyrroline-5-carboxylate dehydrogenase, mitochondrial (ALDH4A1, UniProt A7YWE4)

Organism: Bos taurus
EC: 1.2.1.88
Copies in the complex: 2

Function
Irreversible conversion of delta-1-pyrroline-5-carboxylate (P5C), derived either from proline or ornithine, to glutamate. This is a necessary step in the pathway interconnecting the urea and tricarboxylic acid cycles. The preferred substrate is glutamic gamma-semialdehyde, other substrates include succinic, glutaric and adipic semialdehydes (By similarity).

Reactions catalysed
1-Pyrroline-5-carboxylic acid + NAD + 2 Water <=> L-Glutamic acid + NADH
L-Glutamic γ-semialdehyde + NAD + Water => L-Glutamic acid + NADH + Hydrogen Ion
Pyrroline hydroxycarboxylic acid + NAD + Water => 4-Hydroxy-L-glutamic acid + NADPH
4-Hydroxy-L-glutamic acid + NAD + Water => L-4-Hydroxyglutamate semialdehyde + NADPH